Organism: Stanieria cyanosphaera PCC 7437. Proteins placed by automatic annotation (unreviewed entries).

Sub-pathway: (S)-tetrahydrodipicolinate from L-aspartate
Step 1 of 4: aspartate kinase (EC 2.7.2.4). Genes: Sta7437_2397 (K9XV31)
  L-aspartate + ATP = 4-phospho-L-aspartate + ADP [RHEA:23776]
Step 2 of 4: aspartate-semialdehyde dehydrogenase (EC 1.2.1.11). Genes: asd (Sta7437_2526, K9XVH5)
  L-aspartate 4-semialdehyde + phosphate + NADP(+) = 4-phospho-L-aspartate + NADPH + H(+) [RHEA:24284]
Step 3 of 4: 4-hydroxy-tetrahydrodipicolinate synthase (EC 4.3.3.7). Genes: dapA (Sta7437_2527, K9XU00)
  L-aspartate 4-semialdehyde + pyruvate = (2S,4S)-4-hydroxy-2,3,4,5-tetrahydrodipicolinate + H2O + H(+) [RHEA:34171]
Step 4 of 4: 4-hydroxy-tetrahydrodipicolinate reductase (EC 1.17.1.8). Genes: dapB (Sta7437_1522, K9XSP5)
  (S)-2,3,4,5-tetrahydrodipicolinate + NAD(+) + H2O = (2S,4S)-4-hydroxy-2,3,4,5-tetrahydrodipicolinate + NADH + H(+) [RHEA:35323]
  (S)-2,3,4,5-tetrahydrodipicolinate + NADP(+) + H2O = (2S,4S)-4-hydroxy-2,3,4,5-tetrahydrodipicolinate + NADPH + H(+) [RHEA:35331]

Sub-pathway: LL-2,6-diaminopimelate from (S)-tetrahydrodipicolinate (aminotransferase route)
Step 1 of 1: LL-diaminopimelate aminotransferase (EC 2.6.1.83). Genes: dapL (Sta7437_2464, K9XTX2)
  (2S,6S)-2,6-diaminopimelate + 2-oxoglutarate = (S)-2,3,4,5-tetrahydrodipicolinate + L-glutamate + H2O + H(+) [RHEA:23988]

Sub-pathway: DL-2,6-diaminopimelate from LL-2,6-diaminopimelate
Step 1 of 1: diaminopimelate epimerase (EC 5.1.1.7). Genes: dapF (Sta7437_3206, K9XW03)
  (2S,6S)-2,6-diaminopimelate = meso-2,6-diaminopimelate [RHEA:15393]

Sub-pathway: L-lysine from DL-2,6-diaminopimelate
Step 1 of 1: diaminopimelate decarboxylase (EC 4.1.1.20). Genes: lysA (Sta7437_0388, K9XN88)
  meso-2,6-diaminopimelate + H(+) = L-lysine + CO2 [RHEA:15101]

Pathway: L-lysine biosynthesis via DAP pathway (amino-acid biosynthesis) in Stanieria cyanosphaera PCC 7437.
